A KEGG organism pathway
Organism: Zymomonas mobilis subsp. mobilis CP4 = NRRL B-14023 (Prokaryotes > Bacteria > Alphaproteobacteria > Zymomonas)
Genes are placed on KEGG's reference pathway by orthology. The organism may not use every step.

Genes
ddl (A265_00468): D-alanine--D-alanine ligase [K01921; EC 6.3.2.4]
alr (A265_01562): Alanine racemase [K01775; EC 5.1.1.1]
murF (A265_00475): UDP-N-acetylmuramoyl-tripeptide--D-alanyl-D-alanine ligase [K01929; EC 6.3.2.10]
mraY (A265_00474): Phospho-N-acetylmuramoyl-pentapeptide-transferase [K01000; EC 2.7.8.13]
murG (A265_00471): UDP-N-acetylglucosamine--N-acetylmuramyl-(pentapeptide) pyrophosphoryl-undecaprenol N-acetylglucosamine transferase [K02563; EC 2.4.1.227]

This pathway is Vancomycin resistance - Zymomonas mobilis subsp. mobilis CP4 = NRRL B-14023.
KEGG pathway zmc01502
Class: Human Diseases > Drug resistance: antimicrobial
